Organism: Micrococcus endophyticus. Proteins placed by automatic annotation (unreviewed entries).

Member: purine-nucleoside phosphorylase (EC 2.4.2.1). Genes: HDA33_001333 (A0A7W9JJI0)
  a purine 2'-deoxy-D-ribonucleoside + phosphate = a purine nucleobase + 2-deoxy-alpha-D-ribose 1-phosphate [RHEA:36431]

Pathway: purine nucleoside salvage (purine metabolism) in Micrococcus endophyticus.
